Organism: Mus musculus (translated from human by orthology)
Evidence: text mining, prediction, high-throughput screens or automatic expansion of pathway diagrams; not curated as such by hand

Text-mined or predicted regulation:
- Transcription factors without a cited paper, each regulates transcription of [this gene product]: Atf3, Nfe2, Nrf1, Usf1, Usf2, Znf263 [ENCODE-proximal]; E2f1, Egr1, Fos, Foxp1, Hnf4a, Mitf, Stat1, Tfap2c [PAZAR, DoRothEA confidence D]; Ets1 [HOCOMOCO, PAZAR, DoRothEA confidence C]; Hmgn3, Zbtb11, Znf639 [ReMap, DoRothEA confidence D]; Six5 [ENCODE-proximal, ReMap, DoRothEA confidence D]; Thap11 [ARACNe-GTEx, ReMap, DoRothEA confidence C]

Target: Phf23
Identifier: Q8BSN5
Protein name: PHD finger protein 23